Carbohydrate-active enzymes of one genome, by CAZy family (locus or protein name [GenBank protein]).
Glycoside Hydrolases (GH) in 46 proteins; GlycosylTransferases (GT) in 52 proteins; Polysaccharide Lyases (PL) in 1 proteins; Carbohydrate Esterases (CE) in 4 proteins; Carbohydrate-Binding Modules (CBM) in 7 proteins

GH1 (1): KZ699_15415 [WHO09916.1]
GH2 (2): KZ699_11490 [WHO07698.1]; KZ699_06110 [WHO09358.1]
GH3 (1): KZ699_06965 (NagZ) [WHO09511.1]
GH4 (2): KZ699_23305 [WHO11392.1]; KZ699_23280 [WHO11387.1]
GH8 (1): KZ699_16040 [WHO10034.1]
GH10 (1): KZ699_10260 [WHO07466.1]
GH13 (3): KZ699_09930 [WHO07410.1]; KZ699_01495 [WHO08501.1]; KZ699_19755 (AmyA) [WHO10730.1]
GH16 (2): KZ699_20610 [WHO10885.1]; KZ699_17875 [WHO10378.1]
GH19 (1): KZ699_03370 [WHO08851.1]
GH20 (1): KZ699_11595 [WHO07719.1]
GH23 (4): KZ699_09065 [WHO07253.1]; KZ699_14910 [WHO11541.1]; KZ699_03755 [WHO08921.1]; KZ699_09035 [WHO07248.1]
GH24 (2): KZ699_00810 [WHO08375.1]; KZ699_17265 [WHO10264.1]
GH25 (2): KZ699_13885 [WHO08144.1]; KZ699_09080 [WHO07256.1]
GH26 (1): KZ699_16065 [WHO10038.1]
GH28 (1): KZ699_22815 [WHO11298.1]
GH31 (1): KZ699_15945 [WHO10015.1]
GH32 (1): KZ699_03320 [WHO08844.1]
GH33 (1): KZ699_19180 [WHO10619.1]
GH51 (1): KZ699_14970 [WHO09832.1]
GH75 (1): KZ699_02120 [WHO08617.1]
GH102 (1): KZ699_12815 [WHO07948.1]
GH103 (4): KZ699_10880 [WHO07585.1]; KZ699_18760 [WHO10544.1]; KZ699_13210 [WHO08018.1]; KZ699_09085 [WHO07257.1]
GH105 (2): KZ699_15120 [WHO09861.1]; KZ699_22820 [WHO11299.1]
GH154 (1): KZ699_14990 [WHO09836.1]
GHnc (4): KZ699_25595 [WHO11993.1]; KZ699_01385 [WHO09573.1]; KZ699_10675 [WHO07545.1]; KZ699_17815 [WHO10367.1]
GT1 (2): KZ699_11565 [WHO07713.1]; KZ699_11575 [WHO07715.1]
GT2 (11): KZ699_09550 [WHO07340.1]; KZ699_20635 [WHO10890.1]; KZ699_00900 [WHO08389.1]; KZ699_20595 [WHO10882.1]; KZ699_10265 [WHO07467.1]; KZ699_20600 [WHO10883.1]; KZ699_16050 (BcsA) [WHO10036.1]; KZ699_10270 [WHO07468.1]; KZ699_20625 [WHO10888.1]; KZ699_20590 [WHO10881.1]; KZ699_16075 [WHO10040.1]
GT4 (13): KZ699_22940 [WHO11321.1]; KZ699_17845 [WHO10373.1]; KZ699_17810 [WHO10366.1]; KZ699_17790 [WHO10362.1]; KZ699_11530 [WHO07706.1]; KZ699_17850 [WHO10374.1]; KZ699_15855 [WHO09999.1]; KZ699_09380 [WHO07312.1]; KZ699_09940 [WHO07411.1]; KZ699_04790 [WHO09115.1]; KZ699_01800 [WHO08557.1]; KZ699_17855 [WHO10375.1]; KZ699_11570 [WHO07714.1]
GT5 (1): KZ699_20705 (GlgA) [WHO10903.1]
GT9 (1): KZ699_22960 [WHO11325.1]
GT9+GTnc (1): KZ699_00820 [WHO08376.1]
GT19 (1): KZ699_05510 (LpxB) [WHO09245.1]
GT21 (1): KZ699_07605 [WHO06983.1]
GT25 (2): KZ699_07570 [WHO06977.1]; KZ699_08800 [WHO07204.1]
GT26 (1): KZ699_10280 [WHO09679.1]
GT28 (1): KZ699_08960 (MurG) [WHO07234.1]
GT30 (1): KZ699_01985 (WaaA) [WHO08593.1]
GT32 (2): KZ699_02835 [WHO08749.1]; KZ699_11540 [WHO07708.1]
GT35 (1): KZ699_20720 [WHO11596.1]
GT51 (5): KZ699_12210 (MtgA) [WHO09690.1]; KZ699_03260 [WHO08832.1]; KZ699_05290 [WHO09205.1]; KZ699_13270 [WHO08028.1]; KZ699_18325 (PbpC) [WHO10462.1]
GT84+GH189+GH94 (1): KZ699_12255 [WHO07845.1]
GT119 (1): KZ699_08965 (FtsW) [WHO07235.1]
GT121 (1): KZ699_00915 [WHO08392.1]
GTnc (4): KZ699_20605 [WHO10884.1]; KZ699_22965 [WHO11326.1]; KZ699_01460 [WHO08494.1]; KZ699_02115 [WHO08616.1]
PL15 (1): KZ699_21480 [WHO11040.1]
CE4 (2): KZ699_10100 (PuuE) [WHO07440.1]; KZ699_10530 [WHO07517.1]
CE9 (1): KZ699_11650 (NagA) [WHO07729.1]
CE11 (1): KZ699_08915 (LpxC) [WHO07226.1]
CBM48+GH13 (2): KZ699_20715 (GlgB) [WHO10905.1]; KZ699_20695 (GlgX) [WHO10901.1]
CBM50 (3): KZ699_03955 [WHO08960.1]; KZ699_18720 [WHO10536.1]; KZ699_12950 (LysM) [WHO07974.1]
CBM50+CBM50 (1): KZ699_06920 [WHO09503.1]
CBM66+CBM66 (1): KZ699_22050 [WHO11150.1]

The entry described above is Agrobacterium cucumeris O132.